Pathway: Glutathione metabolism - Actinocatenispora sera
KEGG pathway aser00480
Organism: Actinocatenispora sera (Prokaryotes > Bacteria > Actinomycetota > Actinocatenispora)
Derived from the reference map by orthology, which does not show that the pathway is active here.
Class: Metabolism > Metabolism of other amino acids

Reactions
  L-Glutamate => gamma-L-Glutamyl-L-cysteine. ATP + L-Glutamate + L-Cysteine <=> ADP + Orthophosphate + gamma-L-Glutamyl-L-cysteine (R00894, EC 6.3.2.2). Catalysed by glutamate---cysteine ligase / carboxylate-amine ligase: ybdK (Asera_58100).
  5-Oxoproline => L-Glutamate. ATP + 5-Oxoproline + 2 H2O <=> ADP + Orthophosphate + L-Glutamate (R00251, EC 3.5.2.9). Catalysed by 5-oxoprolinase (ATP-hydrolysing) subunit A: Asera_10670.
  Glutathione => Cys-Gly + L-Glutamate. Glutathione + H2O <=> Cys-Gly + L-Glutamate (R00494, EC 3.4.19.13). Catalysed by gamma-glutamyltranspeptidase / glutathione hydrolase: ggt (Asera_19270), Asera_29630.
  Cys-Gly => Glycine + L-Cysteine. Cys-Gly + H2O <=> L-Cysteine + Glycine (R00899, EC 3.4.11.1, 3.4.11.2). Catalysed by leucyl aminopeptidase: Asera_23520, pepA (Asera_36330); aminopeptidase N: pepN (Asera_31980), Asera_60980, Asera_60990.
  Glutathione + L-Amino acid => (5-L-Glutamyl)-L-amino acid + Cys-Gly. Glutathione + L-Amino acid <=> Cys-Gly + (5-L-Glutamyl)-L-amino acid (R01262, EC 2.3.2.2). Catalysed by gamma-glutamyltranspeptidase / glutathione hydrolase: ggt, Asera_29630.
  R-S-Glutathione => R-S-Cysteinylglycine + L-Glutamate. R-S-Glutathione + H2O <=> R-S-Cysteinylglycine + L-Glutamate (R03916, EC 2.3.2.2). Catalysed by gamma-glutamyltranspeptidase / glutathione hydrolase: ggt, Asera_29630.
  R-S-Cysteinylglycine => S-Substituted L-cysteine + Glycine. R-S-Cysteinylglycine + H2O <=> S-Substituted L-cysteine + Glycine (R04951, EC 3.4.11.1, 3.4.11.2). Catalysed by leucyl aminopeptidase: Asera_23520, pepA; aminopeptidase N: pepN, Asera_60980, Asera_60990.
  NADP+ => NADPH. Isocitrate + NADP+ <=> 2-Oxoglutarate + CO2 + NADPH + H+ (R00267, EC 1.1.1.42). Catalysed by isocitrate dehydrogenase: icd (Asera_22750).
  NADP+ => NADPH. 6-Phospho-D-gluconate + NADP+ <=> D-Ribulose 5-phosphate + CO2 + NADPH + H+ (R01528, EC 1.1.1.44). Catalysed by 6-phosphogluconate dehydrogenase: Asera_11700, gnd (Asera_40660).
  NADP+ => NADPH. beta-D-Glucose 6-phosphate + NADP+ <=> D-Glucono-1,5-lactone 6-phosphate + NADPH + H+ (R02736, EC 1.1.1.363, 1.1.1.49). Catalysed by glucose-6-phosphate 1-dehydrogenase: zwf_1 (Asera_27180), zwf_2 (Asera_48890).
  Putrescine => Spermidine. S-Adenosylmethioninamine + Putrescine <=> 5'-Methylthioadenosine + Spermidine (R01920, EC 2.5.1.16). Catalysed by spermidine synthase: speE1 (Asera_13920).
  Cadaverine => Aminopropylcadaverine. S-Adenosylmethioninamine + Cadaverine <=> 5'-Methylthioadenosine + Aminopropylcadaverine (R08359, EC 2.5.1.16). Catalysed by spermidine synthase: speE1.
